Organism: Pseudonocardia cypriaca. Proteins placed by automatic annotation (unreviewed entries).

Member: assimilatory sulfite reductase (ferredoxin) (EC 1.8.7.1). Genes: FB388_4216 (A0A543FT62), FB388_5859 (A0A543FXR6)
  hydrogen sulfide + 6 oxidized [2Fe-2S]-[ferredoxin] + 3 H2O = sulfite + 6 reduced [2Fe-2S]-[ferredoxin] + 7 H(+) [RHEA:23132]

Pathway: nitrate reduction (assimilation) (nitrogen metabolism) in Pseudonocardia cypriaca.
